Organism: Spirodela polyrhiza
Source: MapMan bin assignment (PLAZA 5.0)

Genes assigned to this bin (1):
- Spipo4G0011600

MapMan bin: Phytohormone action > signalling peptides > NCRP (non-cysteine-rich-peptide) category > CEP-peptide activity > CEP-precursor polypeptide
Identifier: 11.10.1.3.1
Parent bin: Phytohormone action > signalling peptides > NCRP (non-cysteine-rich-peptide) category > CEP-peptide activity
